# DNA replication - Plasmodium adleri
KEGG pathway plag03030
Organism: Plasmodium adleri (Eukaryotes > Protists > Alveolates > Apicomplexans)
Genes are placed on KEGG's reference pathway by orthology. The organism may not use every step.
Class: Genetic Information Processing > Replication and repair

## Genes
  PADL01_1212100 (39742829): DNA replication licensing factor MCM5 [K02209; EC 5.6.2.3]
  PADL01_0704100 (39740968): DNA replication licensing factor MCM7 [K02210; EC 5.6.2.3]
  PADL01_1316000 (39743407): DNA replication licensing factor MCM4 [K02212; EC 5.6.2.3]
  PADL01_0411400 (39740201): DNA polymerase alpha subunit A [K02320; EC 2.7.7.7]
  PADL01_1463200 (39744569): DNA polymerase alpha subunit B [K02321]
  PADL01_0628500 (39740919): DNA polymerase epsilon subunit 1 [K02324; EC 2.7.7.7]
  PADL01_1234900 (39743057): DNA polymerase epsilon subunit 2 [K02325; EC 2.7.7.7]
  PADL01_1015400 (39742033): DNA polymerase delta subunit 1 [K02327; EC 2.7.7.7]
  PADL01_0306800 (39739927): DNA polymerase delta subunit 2 [K02328]
  PADL01_1417500 (39744116): DNA replication licensing factor MCM2 [K02540; EC 5.6.2.3]
  PADL01_0526000 (39740575): DNA replication licensing factor MCM3 [K02541; EC 5.6.2.3]
  PADL01_1354100 (39743787): DNA replication licensing factor MCM6 [K02542; EC 5.6.2.3]
  PADL01_1438700 (39744325): DNA primase small subunit [K02684; EC 2.7.7.102]
  PADL01_0910100 (39741631): DNA primase large subunit [K02685]
  PADL01_0507600 (39740392): single-strand DNA-binding protein [K03111]
  PADL01_0408000 (39740167): flap endonuclease-1 [K04799; EC 3.1.-.-]
  PADL01_1227200 (39742981): proliferating cell nuclear antigen [K04802]
  PADL01_1360800 (39743854): proliferating cell nuclear antigen [K04802]
  PADL01_0409100 (39740178): replication factor A1 [K07466]
  PADL01_1442100 (39744358): replication factor A3 [K10740]
  PADL01_0622000 (39740854): ribonuclease H2 subunit A [K10743; EC 3.1.26.4]
  PADL01_1302900 (39743275): DNA ligase 1 [K10747; EC 6.5.1.1, 6.5.1.6, 6.5.1.7]
  PADL01_0218400 (39739859): replication factor C subunit 1 [K10754]
  PADL01_0216800 (39739843): replication factor C subunit 2/4 [K10755]
  PADL01_1241900 (39743128): replication factor C subunit 2/4 [K10755]
  PADL01_1109300 (39742339): replication factor C subunit 3/5 [K10756]
  PADL01_1463100 (39744568): replication factor C subunit 3/5 [K10756]
